Organism: Algibacter lectus. Proteins placed by automatic annotation (unreviewed entries).

Member: 6-carboxytetrahydropterin synthase (EC 4.1.2.50). Genes: DFQ06_3173 (A0A090VMA9), DFQ06_2333 (A0A4R8MDT7)
  7,8-dihydroneopterin 3'-triphosphate + H2O = 6-carboxy-5,6,7,8-tetrahydropterin + triphosphate + acetaldehyde + 2 H(+) [RHEA:27966]
Member: 7-carboxy-7-deazaguanine synthase (EC 4.3.99.3). Genes: queE (DFQ06_3908, A0A4V6QD86)
  6-carboxy-5,6,7,8-tetrahydropterin + H(+) = 7-carboxy-7-carbaguanine + NH4(+) [RHEA:27974]

Pathway: 7-cyano-7-deazaguanine biosynthesis (purine metabolism) in Algibacter lectus.
